EMBL GEMs Azospirillum halopraeferens DSM 3675: Alanine and Aspartate Metabolism
Organism: Azospirillum halopraeferens DSM 3675
6 reactions and 12 genes.
The model file names no subsystems; reactions are grouped by the subsystem or pathway that their identifiers have in BiGG, VMH, KEGG or MetaCyc, so a group may be only a fragment of its pathway.

reaction | equation | compartment | EC | gene rule | PMID
ALAR: Alanine racemase | L-Alanine <-> D-Alanine | cytosol | 5.1.1.1 | WP_084536348.1 | -
DAAD: D-Amino acid dehydrogenase | D-Alanine + FAD + H2O -> FADH2 + Ammonium + Pyruvate | cytosol | 1.4.99.1 | WP_029007673.1 | -
ALATA_L: L-alanine transaminase | 2-Oxoglutarate + L-Alanine <-> L-Glutamate + Pyruvate | cytosol | 2.6.1.2 | WP_029007978.1 or WP_051340269.1 | -
ASPTA: Aspartate transaminase | 2-Oxoglutarate + L-Aspartate <-> L-Glutamate + Oxaloacetate | cytosol | 2.6.1.1 | WP_029007815.1 or WP_029008972.1 or WP_029009111.1 or WP_051341150.1 | -
ASNS1: Asparagine synthase (glutamine-hydrolysing) | L-Aspartate + ATP + L-Glutamine + H2O -> AMP + L-Asparagine + L-Glutamate + H+ + Diphosphate | cytosol | 6.3.5.4 | WP_029007369.1 or WP_029008080.1 or WP_051340480.1 | -
ASPO1: L-aspartate oxidase | L-Aspartate + H2O + O2 -> Hydrogen peroxide + Ammonium + Oxaloacetate | cytosol | 1.4.3.2 | WP_029008109.1 | -